Organism: Alkalilimnicola ehrlichii. Proteins placed by automatic annotation (unreviewed entries).

Sub-pathway: ADP-L-glycero-beta-D-manno-heptose from D-glycero-beta-D-manno-heptose 7-phosphate
Step 1 of 4: D-glycero-beta-D-manno-heptose-7-phosphate kinase (EC 2.7.1.167); D-glycero-beta-D-manno-heptose 1-phosphate adenylyltransferase (EC 2.7.7.70). Genes: hldE (CAL65_09060, A0A3E0WZV3)
  D-glycero-beta-D-manno-heptose 7-phosphate + ATP = D-glycero-beta-D-manno-heptose 1,7-bisphosphate + ADP + H(+) [RHEA:27473]
  D-glycero-beta-D-manno-heptose 1-phosphate + ATP + H(+) = ADP-D-glycero-beta-D-manno-heptose + diphosphate [RHEA:27465]

Pathway: ADP-L-glycero-beta-D-manno-heptose biosynthesis (nucleotide-sugar biosynthesis) in Alkalilimnicola ehrlichii.
